Lipoprotein biosynthesis (signal peptide cleavage) in Sutterella wadsworthensis 2_1_59BFAA

Class: Protein modification. Proteins placed by automatic annotation (unreviewed entries).

Other members. Genes: lspA (HMPREF9465_01487, K1JSX5)
